One subsystem of AGORA2 Streptococcus oralis ERR2221353, a genome-scale metabolic model of Streptococcus oralis ERR2221353, version 2.01: 4 reactions and 5 genes.

1. glutamate racemase, EC 5.1.1.3
   D-Glutamate <=> L-glutamate  (cytosol)
   Genes: ERR2221353.contigs.RAST.CDS.1405

2. Glutamine Synthetase, EC 6.3.1.2
   ATP + L-glutamate + Ammonium => ADP + L-glutamine + H+ + phosphate  (cytosol)
   Genes: ERR2221353.contigs.RAST.CDS.378

3. L-Glutamate:NADP+ oxidoreductase (transaminating), EC 1.4.1.13
   2 L-glutamate + NADP+ <=> 2-Oxoglutarate + L-glutamine + H+ + NADPH  (cytosol)
   Genes: (ERR2221353.contigs.RAST.CDS.1152 or ERR2221353.contigs.RAST.CDS.463) and unknown gene

4. glutamate dehydrogenase (NADP), EC 1.4.1.4
   L-glutamate + H2O + NADP+ <=> 2-Oxoglutarate + H+ + NADPH + Ammonium  (cytosol)
   Genes: ERR2221353.contigs.RAST.CDS.1262

Genes: ERR2221353.contigs.RAST.CDS.378, ERR2221353.contigs.RAST.CDS.1262, ERR2221353.contigs.RAST.CDS.1152, ERR2221353.contigs.RAST.CDS.463, ERR2221353.contigs.RAST.CDS.1405

Subsystem: Glutamate metabolism